# Mifl2
Organism: Rattus norvegicus (translated from human by orthology)
Modification: phosphorylation
Evidence: text mining, prediction, high-throughput screens or automatic expansion of pathway diagrams; not curated as such by hand; the effect may be indirect

Proteins and sites reported downstream:
1. Prkcd: Tyr311 [REACH, Sparser; PMID 16872482]; Thr505 [REACH; PMID 16872482]; Ser643 [RLIMS-P; PMID 14581488]
2. Stat3: Ser727 [REACH; PMID 22454509]